Organism: Micromonas commoda
Source: MapMan bin assignment (PLAZA 5.0)

Component MPC1 (1):
MCO09G314

Component MPC2 (1):
MCO01G310

MapMan bin: Solute transport > carrier-mediated transport > MPC pyruvate carrier complex
Identifier: 24.2.22
Parent bin: Solute transport > carrier-mediated transport
Child terms with annotated genes: Solute transport > carrier-mediated transport > MPC pyruvate carrier complex > component MPC1 (1); Solute transport > carrier-mediated transport > MPC pyruvate carrier complex > component MPC2 (1)
